Fructose and mannose metabolism in Pantoea agglomerans 3
Subsystem of AGORA2 Pantoea agglomerans 3, a genome-scale metabolic model of Pantoea agglomerans 3, version 2.01. It holds 11 reactions and 13 genes.
Reactions are grouped by the subsystem they have in other AGORA2 strains.

1. D-Fructose 1-Phosphate D-Glyceraldehyde-3-Phosphate-Lyase, EC 4.1.2.13
   D-Fructose 1-phosphate <=> Dihydroxyacetone phosphate + D-Glyceraldehyde  (cytoplasm)
   Genes: Pantoea_agglomerans_3__.RAST.CDS.3737 or Pantoea_agglomerans_3__.RAST.CDS.2539 or Pantoea_agglomerans_3__.RAST.CDS.2535

2. Rhamnulose-1-phosphate aldolase, EC 4.1.2.19
   L-Rhamnulose 1-phosphate <=> Dihydroxyacetone phosphate + (S)-lactaldehyde  (cytoplasm)
   Genes: Pantoea_agglomerans_3__.RAST.CDS.1116

3. Hexokinase (D-Mannose:ATP), EC 2.7.1.1, 2.7.1.7
   ATP + D-Mannose => ADP + H+ + D-Mannose 6-phosphate  (cytoplasm)

4. Mannose-6-Phosphate Isomerase, EC 5.3.1.8
   D-Mannose 6-phosphate <=> D-Fructose 6-phosphate  (cytoplasm)
   Genes: Pantoea_agglomerans_3__.RAST.CDS.4169 or Pantoea_agglomerans_3__.RAST.CDS.1261

5. D-Fructose-6-phosphate D-erythrose-4-phosphate-lyase, EC 4.1.2.22
   D-Fructose 6-phosphate + phosphate => Acetyl phosphate + D-Erythrose 4-phosphate + H2O  (cytoplasm)
   Genes: Pantoea_agglomerans_3__.RAST.CDS.3203

6. mannitol-1-phosphate 5-dehydrogenase, EC 1.1.1.17
   D-Mannitol 1-phosphate + NAD+ <=> D-Fructose 6-phosphate + H+ + NADH  (cytoplasm)
   Genes: Pantoea_agglomerans_3__.RAST.CDS.2950

7. L-rhamnose isomerase, EC 5.3.1.14
   L-Rhamnose <=> L-Rhamnulose  (cytoplasm)
   Genes: Pantoea_agglomerans_3__.RAST.CDS.1115

8. rhamnulokinase, EC 2.7.1.5
   ATP + L-Rhamnulose => ADP + H+ + L-Rhamnulose 1-phosphate  (cytoplasm)
   Genes: Pantoea_agglomerans_3__.RAST.CDS.1114

9. D-Sorbitol Dehydrogenase (D-Fructose Producing), EC 1.1.1.14, 1.1.1.15
   NAD+ + D-glucitol => D-Fructose + H+ + NADH  (cytoplasm)
   Genes: Pantoea_agglomerans_3__.RAST.CDS.3222

10. Hexokinase (D-Fructose:ATP), EC 2.7.1.1, 2.7.1.4
   ATP + D-Fructose => ADP + D-Fructose 6-phosphate + H+  (cytoplasm)
   Genes: Pantoea_agglomerans_3__.RAST.CDS.4493

11. xylose isomerase, EC 5.3.1.5
   D-glucose <=> D-Fructose  (cytoplasm)
   Genes: Pantoea_agglomerans_3__.RAST.CDS.3025

Genes: Pantoea_agglomerans_3__.RAST.CDS.3203, Pantoea_agglomerans_3__.RAST.CDS.3737, Pantoea_agglomerans_3__.RAST.CDS.2539, Pantoea_agglomerans_3__.RAST.CDS.2535, Pantoea_agglomerans_3__.RAST.CDS.4493, Pantoea_agglomerans_3__.RAST.CDS.2950, Pantoea_agglomerans_3__.RAST.CDS.4169, Pantoea_agglomerans_3__.RAST.CDS.1261, Pantoea_agglomerans_3__.RAST.CDS.1115, Pantoea_agglomerans_3__.RAST.CDS.1114, Pantoea_agglomerans_3__.RAST.CDS.1116, Pantoea_agglomerans_3__.RAST.CDS.3222, Pantoea_agglomerans_3__.RAST.CDS.3025